A KEGG organism pathway
Organism: Castanea sativa (European chestnut) (Eukaryotes > Plants > Eudicots > Beech family)
Derived from the reference map by orthology, which does not show that the pathway is active here.
Only part of this genome's gene assignments is listed here.

Reactions:
Pyridoxine phosphate => Pyridoxal phosphate. Pyridoxine phosphate + Oxygen <=> Hydrogen peroxide + Pyridoxal phosphate (R00278, EC 1.4.3.5). Catalysed by pyridoxamine 5'-phosphate oxidase: 142638797.
D-Ribose 5-phosphate + D-Glyceraldehyde 3-phosphate + L-Glutamine => Pyridoxal phosphate. D-Ribose 5-phosphate + D-Glyceraldehyde 3-phosphate + L-Glutamine <=> Pyridoxal phosphate + L-Glutamate + 3 H2O + Orthophosphate (R10089, EC 4.3.3.6). Catalysed by pyridoxal 5'-phosphate synthase pdxT subunit: 142608135.
Pyridoxine <=> Pyridoxal. Pyridoxine + NADP+ <=> Pyridoxal + NADPH + H+ (R01708, EC 1.1.1.65). Catalysed by pyridoxine 4-dehydrogenase: 142618934.
Pyridoxal => Pyridoxal phosphate. ATP + Pyridoxal <=> ADP + Pyridoxal phosphate (R00174, EC 2.7.1.35). Catalysed by pyridoxine kinase: 142642767.
Pyridoxine <=> Pyridoxal. Pyridoxine + Oxygen <=> Pyridoxal + Hydrogen peroxide (R01711, EC 1.4.3.5). Catalysed by pyridoxamine 5'-phosphate oxidase: 142638797.
Pyridoxine => Pyridoxine phosphate. ATP + Pyridoxine <=> ADP + Pyridoxine phosphate (R01909, EC 2.7.1.35). Catalysed by pyridoxine kinase: 142642767.
Pyridoxamine phosphate => Pyridoxal phosphate. Pyridoxamine phosphate + H2O + Oxygen <=> Pyridoxal phosphate + Ammonia + Hydrogen peroxide (R00277, EC 1.4.3.5). Catalysed by pyridoxamine 5'-phosphate oxidase: 142638797.
Pyridoxamine <=> Pyridoxal. Pyridoxamine + H2O + Oxygen <=> Pyridoxal + Ammonia + Hydrogen peroxide (R01710, EC 1.4.3.5). Catalysed by pyridoxamine 5'-phosphate oxidase: 142638797.
Pyridoxamine => Pyridoxamine phosphate. ATP + Pyridoxamine <=> ADP + Pyridoxamine phosphate (R02493, EC 2.7.1.35). Catalysed by pyridoxine kinase: 142642767.

Name of this pathway: Vitamin B6 metabolism - Castanea sativa (European chestnut)
KEGG pathway csaa00750
Class: Metabolism > Metabolism of cofactors and vitamins
